Pathway: Nucleotide excision repair - Enterobacter lignolyticus SCF1
KEGG pathway esc03420
Organism: Enterobacter lignolyticus SCF1 (Prokaryotes > Bacteria > Enterobacteria > Pluralibacter)
The steps and any description are KEGG's general ones. This genome's genes are matched to them by orthology.
Class: Genetic Information Processing > Replication and repair

Genes:
  Entcl_2678: transcription-repair coupling factor [K03723; EC 5.6.2.4]
  Entcl_4113: excinuclease ABC,
  Entcl_3045: excinuclease ABC,
  Entcl_1829: excinuclease ABC,
